Organism: Dongshaea marina DM2, genome GCF_003072645.1 (Gammaproteobacteria); 12 of 25 orthologous groups of one pathway present.

- TssA, Type VI secretion system cap component TssA/VasJ/EvfE, contains ImpA_N domain (COG3515): DB847_RS07795 (WP_108650170.1, 352 aa)
- TssB, Type VI secretion system sheath component TssB/VipA/Hcp2 (COG3516): DB847_RS07805 (WP_108650171.1, 168 aa), DB847_RS08880 (WP_108650357.1, 172 aa), DB847_RS16120 (WP_108651614.1, 188 aa)
- TssC, Type VI secretion system sheath component TssC/VipB (COG3517): DB847_RS07810 (WP_108650172.1, 493 aa), DB847_RS08885 (WP_108650358.1, 493 aa), DB847_RS16125 (WP_108651615.1, 513 aa)
- TssD, Type VI secretion system tube protein TssD/Hcp (COG3157): DB847_RS07815 (WP_108650173.1, 160 aa), DB847_RS08890 (WP_108650359.1, 160 aa), DB847_RS22520 (WP_108652672.1, 179 aa)
- TssE, Type VI secretion system baseplate component TssE (COG3518): DB847_RS07820 (WP_159084461.1, 137 aa), DB847_RS08895 (WP_108650360.1, 137 aa)
- TssF, Type VI secretion system baseplate component TssF/VasA (COG3519): DB847_RS08900 (WP_108650361.1, 566 aa)
- TssG, Type VI secretion system baseplate component TssG (COG3520): DB847_RS07840 (WP_108650178.1, 332 aa), DB847_RS08905 (WP_108650362.1, 332 aa)
- TssI, Type VI secretion system spike component VgrG/TssI (COG3501): DB847_RS08915 (WP_108650364.1, 515 aa), DB847_RS25970 (WP_108650180.1, 278 aa), DB847_RS25975 (WP_267897747.1, 263 aa)
- TssJ, Type VI secretion system outer membrane lipoprotein TssJ/VasD/EvfM/SciN (COG3521): DB847_RS07895 (WP_108650188.1, 191 aa), DB847_RS08980 (WP_159084496.1, 101 aa)
- TssK, Type VI secretion system baseplate component TssK/ImpJ/VasE (COG3522): DB847_RS07900 (WP_108650189.1, 457 aa), DB847_RS08990 (WP_108650379.1, 457 aa), DB847_RS16135 (WP_108651617.1, 390 aa)
- TssL, Type VI secretion system membrane component TssL/VasF/DotU (COG3455): DB847_RS07905 (WP_108650190.1, 223 aa), DB847_RS08995 (WP_108650380.1, 223 aa), DB847_RS16150 (WP_108651620.1, 216 aa)
- TssM, Type VI secretion system membrane component TssM/ImcF/VasK (COG3523): DB847_RS07910 (WP_108650191.1, 1133 aa), DB847_RS09000 (WP_108650381.1, 1134 aa)
Not found in this genome: TssN (COG6047), TssO (COG6048), Fha1 (COG3456), PAAR (COG4104), TagF (COG3913), TagJ (COG4455), TagO (COG6040), Tai4 (COG6045), Tsi6 (COG6042), Tsi6 (COG6043), TsiV (COG6046), Tae4 (COG6044), VasL (COG6041)

Pathway or system: Type VI secretion system.
